AGORA2 Lachnospiraceae nov ERR2221263: Vitamin B6 metabolism
Organism: Lachnospiraceae nov ERR2221263
7 reactions and 6 genes.
Reactions are grouped by the subsystem they have in other AGORA2 strains.

- D-Erythrose 4-phosphate + Water + Nicotinamide adenine dinucleotide ⇌ 4-Phospho-D-erythronate + 2 proton + Nicotinamide adenine dinucleotide - reduced in the cytoplasm. Erythrose 4-phosphate dehydrogenase (EC 1.2.1.72), encoded by ERR2221263.contigs.RAST.CDS.1846. MetaNetX MNXR1822.
- Glyceraldehyde 3-phosphate + L-glutamine + D-ribulose 5-phosphate(2-) → L-glutamate + 3 Water + proton + hydrogenphosphate + Pyridoxal 5-phosphate in the cytoplasm. Pyridoxine biosynthesis glutamine amidotransferase (EC 2.4.2.-), encoded by ERR2221263.contigs.RAST.CDS.1738 or ERR2221263.contigs.RAST.CDS.1737. MetaNetX MNXR79873.
- L-glutamate + 2-Oxo-3-hydroxy-4-phosphobutanoate ⇌ 2-Oxoglutarate + O-Phospho-4-hydroxy-L-threonine in the cytoplasm. O-Phospho-4-hydroxy-L-threonine:2-oxoglutarate aminotransferase (EC 2.6.1.52), encoded by ERR2221263.contigs.RAST.CDS.526. MetaNetX MNXR32039.
- Water + O-Phospho-4-hydroxy-L-threonine → 4-Hydroxy-L-threonine + hydrogenphosphate in the cytoplasm. 4-Hydroxy-L-threonine synthase (EC 4.2.3.1), encoded by ERR2221263.contigs.RAST.CDS.1617. MetaNetX MNXR239.
- ATP + Pyridoxamine → ADP + proton + Pyridoxamine 5-phosphate in the cytoplasm. Pyridoxamine Kinase (EC 2.7.1.35), encoded by ERR2221263.contigs.RAST.CDS.2536. Rhea 25107; KEGG R02493; MetaNetX MNXR103357.
- ATP + Pyridoxal → ADP + proton + Pyridoxal 5-phosphate in the cytoplasm. Pyridoxal Kinase (EC 2.7.1.35), encoded by ERR2221263.contigs.RAST.CDS.2536. Rhea 10227; KEGG R00174; MetaNetX MNXR103361.
- ATP + Pyridoxine → ADP + proton + Pyridoxine 5-phosphate in the cytoplasm. Pyridoxine Kinase (EC 2.7.1.35), encoded by ERR2221263.contigs.RAST.CDS.2536. Rhea 25111; KEGG R01909; MetaNetX MNXR103362.